Organism: Ureaplasma diversum NCTC 246. Proteins placed by automatic annotation (unreviewed entries).

Sub-pathway: D-glyceraldehyde 3-phosphate and acetaldehyde from 2-deoxy-alpha-D-ribose 1-phosphate
Step 2 of 2: deoxyribose-phosphate aldolase (EC 4.1.2.4). Genes: deoC (UDIV_4430, A0A084EYA5)
  2-deoxy-D-ribose 5-phosphate = D-glyceraldehyde 3-phosphate + acetaldehyde [RHEA:12821]

Pathway: 2-deoxy-D-ribose 1-phosphate degradation (carbohydrate degradation) in Ureaplasma diversum NCTC 246.
